EMBL GEMs Gracilibacillus halophilus YIM C55 5: Anaplerotic Reactions
Organism: Gracilibacillus halophilus YIM C55 5
5 reactions and 4 genes.
The model file names no subsystems; reactions are grouped by the subsystem or pathway that their identifiers have in BiGG, VMH, KEGG or MetaCyc, so a group may be only a fragment of its pathway.

reaction | equation | compartment | EC | gene rule | PMID
ME1: Malic enzyme (NAD) | L-Malate + Nicotinamide adenine dinucleotide => CO2 + Nicotinamide adenine dinucleotide - reduced + Pyruvate | cytosol | 1.1.1.39 | WP_003468028.1 | -
ME2: Malic enzyme (NADP) | L-Malate + Nicotinamide adenine dinucleotide phosphate => CO2 + Nicotinamide adenine dinucleotide phosphate - reduced + Pyruvate | cytosol | 1.1.1.40 | WP_003468028.1 | -
PPA: Inorganic diphosphatase | H2O + Diphosphate => H+ + 2 Phosphate | cytosol | 3.6.1.1 | WP_003464003.1 or WP_003467826.1 | -
PPA2: Inorganic triphosphatase | H2O + Inorganic triphosphate => H+ + Phosphate + Diphosphate | cytosol | 3.6.1.25 | WP_003464003.1 | -
PPC: Phosphoenolpyruvate carboxylase | CO2 + H2O + Phosphoenolpyruvate => H+ + Oxaloacetate + Phosphate | cytosol | 4.1.1.31 | WP_003464573.1 | -